Cell cycle organisation > mitosis and meiosis > meiotic recombination > meiotic double strand break initiation > accessory protein (DFO)
Glycine max, MapMan bin assignment (PLAZA 5.0)

Identifier: 13.3.5.2.5
Parent bin: Cell cycle organisation > mitosis and meiosis > meiotic recombination > meiotic double strand break initiation

Genes assigned to this bin (1):
- LOC102666672 (protein DOUBLE-STRAND BREAK FORMATION)
